Folate biosynthesis - Rhodocyclaceae bacterium Thauera-like
KEGG pathway rbh00790
Organism: Rhodocyclaceae bacterium Thauera-like (Prokaryotes > Bacteria > Betaproteobacteria > unclassified Rhodocyclaceae)
Projected from a reference pathway through KEGG orthologs, so not all of it need apply to this organism.
Class: Metabolism > Metabolism of cofactors and vitamins

PreQ1 biosynthesis, GTP => 7-Aminomethyl-7-deazaguanine (module M00988, complete in this genome):
1. GTP => Formamidopyrimidine nucleoside triphosphate. GTP + H2O <=> Formamidopyrimidine nucleoside triphosphate (R00428, EC 3.5.4.16). Catalysed by GTP cyclohydrolase IB: B4966_04075, B4966_11475.
2. Formamidopyrimidine nucleoside triphosphate => 2,5-Diaminopyrimidine nucleoside triphosphate. Formamidopyrimidine nucleoside triphosphate + H2O <=> 2,5-Diaminopyrimidine nucleoside triphosphate + Formate (R05046, EC 3.5.4.16). Catalysed by GTP cyclohydrolase IB: B4966_04075, B4966_11475.
3. 2,5-Diaminopyrimidine nucleoside triphosphate <=> 2,5-Diamino-6-(5'-triphosphoryl-3',4'-trihydroxy-2'-oxopentyl)-amino-4-oxopyrimidine (R05048, EC 3.5.4.16). Catalysed by GTP cyclohydrolase IB: B4966_04075, B4966_11475.
4. 2,5-Diamino-6-(5'-triphosphoryl-3',4'-trihydroxy-2'-oxopentyl)-amino-4-oxopyrimidine => 7,8-Dihydroneopterin 3'-triphosphate. 7,8-Dihydroneopterin 3'-triphosphate + H2O <=> 2,5-Diamino-6-(5'-triphosphoryl-3',4'-trihydroxy-2'-oxopentyl)-amino-4-oxopyrimidine (R04639, EC 3.5.4.16). Catalysed by GTP cyclohydrolase IB: B4966_04075, B4966_11475.
5. 7,8-Dihydroneopterin 3'-triphosphate => 6-Carboxy-5,6,7,8-tetrahydropterin. 7,8-Dihydroneopterin 3'-triphosphate + H2O <=> 6-Carboxy-5,6,7,8-tetrahydropterin + Acetaldehyde + Triphosphate (R09959, EC 4.1.2.50). Catalysed by 6-pyruvoyltetrahydropterin/6-carboxytetrahydropterin synthase: B4966_09100.
6. 6-Carboxy-5,6,7,8-tetrahydropterin => 7-Carboxy-7-carbaguanine. 6-Carboxy-5,6,7,8-tetrahydropterin <=> 7-Carboxy-7-carbaguanine + Ammonia (R10002, EC 4.3.99.3). Catalysed by 7-carboxy-7-deazaguanine synthase: B4966_00425.
7. 7-Carboxy-7-carbaguanine => 7-Cyano-7-carbaguanine. 2 ATP + Ammonia + 7-Carboxy-7-carbaguanine <=> 2 AMP + 2 Diphosphate + 7-Cyano-7-carbaguanine (R09978, EC 6.3.4.20). Catalysed by 7-cyano-7-deazaguanine synthase: B4966_00420.
8. 7-Cyano-7-carbaguanine => 7-Aminomethyl-7-carbaguanine. 7-Aminomethyl-7-carbaguanine + 2 NADP+ <=> 7-Cyano-7-carbaguanine + 2 NADPH + 2 H+ (R07605, EC 1.7.1.13). Catalysed by 7-cyano-7-deazaguanine reductase: B4966_02475.

Molybdenum cofactor biosynthesis, GTP => molybdenum cofactor (module M00880, complete in this genome):
1. GTP => (8S)-3',8-Cyclo-7,8-dihydroguanosine 5'-triphosphate. GTP + S-Adenosyl-L-methionine + Reduced acceptor <=> (8S)-3',8-Cyclo-7,8-dihydroguanosine 5'-triphosphate + 5'-Deoxyadenosine + L-Methionine + Acceptor (R09394, EC 4.1.99.22). Catalysed by GTP 3',8-cyclase: B4966_06825.
2. (8S)-3',8-Cyclo-7,8-dihydroguanosine 5'-triphosphate => Precursor Z. (8S)-3',8-Cyclo-7,8-dihydroguanosine 5'-triphosphate + H2O <=> Precursor Z + Diphosphate (R11372, EC 4.6.1.17). Catalysed by cyclic pyranopterin monophosphate synthase: B4966_08460.
3. Precursor Z => Molybdopterin. Precursor Z + 2 Thiocarboxy-[sulfur-carrier protein] <=> Molybdopterin + 2 Sulfur-carrier protein (R09395, EC 2.8.1.12). Catalysed by molybdopterin synthase catalytic subunit: B4966_08315.
4. Molybdopterin => Adenylated molybdopterin. ATP + Molybdopterin <=> Diphosphate + Adenylated molybdopterin (R09726, EC 2.7.7.75). Catalysed by molybdopterin adenylyltransferase: B4966_03925.
5. Adenylated molybdopterin => Molybdoenzyme molybdenum cofactor. Adenylated molybdopterin + Molybdate <=> Molybdoenzyme molybdenum cofactor + AMP + H2O (R09735, EC 2.10.1.1). Catalysed by molybdopterin molybdotransferase: B4966_08325, B4966_01395.

Tetrahydrofolate biosynthesis, GTP => THF (module M00126, partly present):
1. GTP => Formamidopyrimidine nucleoside triphosphate. Reaction R00428 (B4966_04075, B4966_11475), as in step 1 of module M00988.
2. Formamidopyrimidine nucleoside triphosphate => 2,5-Diaminopyrimidine nucleoside triphosphate. Reaction R05046 (B4966_04075, B4966_11475), as in step 2 of module M00988.
3. 2,5-Diaminopyrimidine nucleoside triphosphate => 2,5-Diamino-6-(5'-triphosphoryl-3',4'-trihydroxy-2'-oxopentyl)-amino-4-oxopyrimidine. Reaction R05048 (B4966_04075, B4966_11475), as in step 3 of module M00988.
4. 2,5-Diamino-6-(5'-triphosphoryl-3',4'-trihydroxy-2'-oxopentyl)-amino-4-oxopyrimidine => 7,8-Dihydroneopterin 3'-triphosphate. Reaction R04639 (B4966_04075, B4966_11475), as in step 4 of module M00988.
5. 7,8-Dihydroneopterin 3'-triphosphate => Dihydroneopterin phosphate. Reaction R04638. No gene is listed for this step.
6. Dihydroneopterin phosphate => 7,8-Dihydroneopterin. Reaction R04621. No gene is listed for this step.
7. 7,8-Dihydroneopterin => 6-(Hydroxymethyl)-7,8-dihydropterin. 7,8-Dihydroneopterin <=> Glycolaldehyde + 6-(Hydroxymethyl)-7,8-dihydropterin (R03504, EC 4.1.2.25). Catalysed by 7,8-dihydroneopterin aldolase/epimerase/oxygenase: B4966_11135.
8. 6-(Hydroxymethyl)-7,8-dihydropterin => 6-Hydroxymethyl-7,8-dihydropterin diphosphate. ATP + 6-(Hydroxymethyl)-7,8-dihydropterin <=> AMP + 6-Hydroxymethyl-7,8-dihydropterin diphosphate (R03503, EC 2.7.6.3). Catalysed by 2-amino-4-hydroxy-6-hydroxymethyldihydropteridine diphosphokinase: B4966_06145.
9. From the product of step 7: 6-(Hydroxymethyl)-7,8-dihydropterin => Dihydropteroate. 6-(Hydroxymethyl)-7,8-dihydropterin + 4-Aminobenzoate <=> Dihydropteroate + H2O (R03066, EC 2.5.1.15). Catalysed by dihydropteroate synthase: B4966_04510.
10. From the product of step 8: 6-Hydroxymethyl-7,8-dihydropterin diphosphate => Dihydropteroate. 6-Hydroxymethyl-7,8-dihydropterin diphosphate + 4-Aminobenzoate <=> Diphosphate + Dihydropteroate (R03067, EC 2.5.1.15). Catalysed by dihydropteroate synthase: B4966_04510.
11. Dihydropteroate => Dihydrofolate. ATP + Dihydropteroate + L-Glutamate <=> ADP + Orthophosphate + Dihydrofolate (R02237, EC 6.3.2.12, 6.3.2.17). Catalysed by dihydrofolate synthase / folylpolyglutamate synthase: B4966_04350.
12. Dihydrofolate <=> Tetrahydrofolate. Tetrahydrofolate + NAD+ <=> Dihydrofolate + NADH + H+ (R00936, EC 1.5.1.3). Catalysed by dihydrofolate reductase: B4966_13100. Alternatively: Tetrahydrofolate + NADP+ <=> Dihydrofolate + NADPH + H+ (R00939, EC 1.5.1.3). Catalysed by dihydrofolate reductase: B4966_13100.

Further reactions:
  GTP => 2,5-Diamino-6-(5-phospho-D-ribosylamino)pyrimidin-4(3H)-one. GTP + 4 H2O <=> Formate + 2,5-Diamino-6-(5-phospho-D-ribosylamino)pyrimidin-4(3H)-one + 2 Orthophosphate (R00425, EC 3.5.4.25). Catalysed by 3,4-dihydroxy 2-butanone 4-phosphate synthase / GTP cyclohydrolase II: B4966_01280.
  7,8-Dihydroneopterin 3'-triphosphate => 6-Pyruvoyltetrahydropterin. 7,8-Dihydroneopterin 3'-triphosphate <=> 6-Pyruvoyltetrahydropterin + Triphosphate (R04286, EC 4.2.3.12). Catalysed by 6-pyruvoyltetrahydropterin/6-carboxytetrahydropterin synthase: B4966_09100.
  7,8-Dihydroneopterin => 7,8-Dihydroxanthopterin. 7,8-Dihydroneopterin + Oxygen <=> 7,8-Dihydroxanthopterin + Formate + Glycolaldehyde (R11037, EC 1.13.11.81). Catalysed by 7,8-dihydroneopterin aldolase/epimerase/oxygenase: B4966_11135.
  7,8-Dihydroneopterin <=> 7,8-Dihydromonapterin (R11073, EC 5.1.99.8). Catalysed by 7,8-dihydroneopterin aldolase/epimerase/oxygenase: B4966_11135.
  Dihydrofolate <=> Folate. Dihydrofolate + NAD+ <=> Folate + NADH + H+ (R02235, EC 1.5.1.3). Catalysed by dihydrofolate reductase: B4966_13100.
  Folate => Tetrahydrofolate. Tetrahydrofolate + 2 NAD+ <=> Folate + 2 NADH + 2 H+ (R00937, EC 1.5.1.3). Catalysed by dihydrofolate reductase: B4966_13100.
  Tetrahydrofolate <=> THF-L-glutamate. ATP + Tetrahydrofolate + L-Glutamate <=> ADP + Orthophosphate + THF-L-glutamate (R00942, EC 6.3.2.17). Catalysed by dihydrofolate synthase / folylpolyglutamate synthase: B4966_04350.
  Folate => Tetrahydrofolate. Tetrahydrofolate + 2 NADP+ <=> Folate + 2 NADPH + 2 H+ (R00940, EC 1.5.1.3). Catalysed by dihydrofolate reductase: B4966_13100.
  Dihydrofolate <=> Folate. Dihydrofolate + NADP+ <=> Folate + NADPH + H+ (R02236, EC 1.5.1.3). Catalysed by dihydrofolate reductase: B4966_13100.
  4a-Hydroxytetrahydrobiopterin => Dihydrobiopterin. 4a-Hydroxytetrahydrobiopterin <=> Dihydrobiopterin + H2O (R04734, EC 4.2.1.96). Catalysed by 4a-hydroxytetrahydrobiopterin dehydratase: B4966_12105.
  7,8-Dihydrobiopterin => Tetrahydrobiopterin. Tetrahydrobiopterin + NADP+ <=> 7,8-Dihydrobiopterin + NADPH + H+ (R11765, EC 1.5.1.3, 1.5.1.33). Catalysed by dihydrofolate reductase: B4966_13100; pteridine reductase: B4966_00170.
  Molybdoenzyme molybdenum cofactor => Guanylyl molybdenum cofactor. Molybdoenzyme molybdenum cofactor + GTP <=> Guanylyl molybdenum cofactor + Diphosphate (R11581, EC 2.7.7.77). Catalysed by molybdenum cofactor guanylyltransferase: B4966_02515.
  Chorismate => 4-Amino-4-deoxychorismate. Chorismate + L-Glutamine <=> 4-Amino-4-deoxychorismate + L-Glutamate (R01716, EC 2.6.1.85). Catalysed by para-aminobenzoate synthetase / 4-amino-4-deoxychorismate lyase: B4966_07665.
  4-Amino-4-deoxychorismate => 4-Aminobenzoate. 4-Amino-4-deoxychorismate <=> 4-Aminobenzoate + Pyruvate (R05553, EC 4.1.3.38). Catalysed by para-aminobenzoate synthetase / 4-amino-4-deoxychorismate lyase: B4966_07665.
  Biopterin => Tetrahydrobiopterin. Tetrahydrobiopterin + 2 NADP+ <=> Biopterin + 2 NADPH + 2 H+ (R01812, EC 1.5.1.33). Catalysed by pteridine reductase: B4966_00170.
  Biopterin => 7,8-Dihydrobiopterin. 7,8-Dihydrobiopterin + NADP+ <=> Biopterin + NADPH + H+ (R12644, EC 1.5.1.33). Catalysed by pteridine reductase: B4966_00170.
  THF-polyglutamate <=> THF-polyglutamate. ATP + THF-polyglutamate(n) + L-Glutamate <=> ADP + Orthophosphate + THF-polyglutamate(n+1) (R04241, EC 6.3.2.17). Catalysed by dihydrofolate synthase / folylpolyglutamate synthase: B4966_04350.

Modules complete in this genome:
  Molybdenum cofactor biosynthesis, GTP => molybdenum cofactor (M00880)
  PreQ1 biosynthesis, GTP => 7-Aminomethyl-7-deazaguanine (M00988)
